Selenocysteinyl-tRNA(Sec) biosynthesis in Strongyloides venezuelensis

Class: Aminoacyl-tRNA biosynthesis. Proteins placed by automatic annotation (unreviewed entries).

Sub-pathway: selenocysteinyl-tRNA(Sec) from L-seryl-tRNA(Sec) (archaeal/eukaryal route)
Step 2 of 2: O-phospho-L-seryl-tRNA(Sec):L-selenocysteinyl-tRNA synthase (EC 2.9.1.2). Genes: A0A0K0G063
  O-phospho-L-seryl-tRNA(Sec) + selenophosphate + H2O = L-selenocysteinyl-tRNA(Sec) + 2 phosphate [RHEA:25041]
